Aminoacyl-tRNA biosynthesis - Anaplasma platys
KEGG pathway aplt00970
Organism: Anaplasma platys (Prokaryotes > Bacteria > Alphaproteobacteria > Anaplasma)
The steps and any description are KEGG's general ones. This genome's genes are matched to them by orthology.
Class: Genetic Information Processing > Translation

[Reactions]
- L-Tyrosine => L-Tyrosyl-tRNA(Tyr). ATP + L-Tyrosine + tRNA(Tyr) <=> AMP + Diphosphate + L-Tyrosyl-tRNA(Tyr) (R02918, EC 6.1.1.1). Catalysed by tyrosyl-tRNA synthetase: tyrS (ANPL_04350).
- L-Alanine => L-Alanyl-tRNA. ATP + L-Alanine + tRNA(Ala) <=> AMP + Diphosphate + L-Alanyl-tRNA (R03038, EC 6.1.1.7). Catalysed by alanyl-tRNA synthetase: alaS (ANPL_03815).
- L-Arginine => L-Arginyl-tRNA(Arg). ATP + L-Arginine + tRNA(Arg) <=> AMP + Diphosphate + L-Arginyl-tRNA(Arg) (R03646, EC 6.1.1.19). Catalysed by arginyl-tRNA synthetase: argS (ANPL_02770).
- L-Asparaginyl-tRNA(Asn) => L-Aspartyl-tRNA(Asn). L-Asparaginyl-tRNA(Asn) + L-Glutamate + Orthophosphate + ADP <=> L-Aspartyl-tRNA(Asn) + L-Glutamine + ATP + H2O (R04212, EC 6.3.5.6). Catalysed by aspartyl-tRNA(Asn)/glutamyl-tRNA(Gln) amidotransferase subunit A: gatA (ANPL_02870); aspartyl-tRNA(Asn)/glutamyl-tRNA(Gln) amidotransferase subunit B: gatB (ANPL_03025); aspartyl-tRNA(Asn)/glutamyl-tRNA(Gln) amidotransferase subunit C: gatC (ANPL_03975).
- L-Cysteine => L-Cysteinyl-tRNA(Cys). ATP + L-Cysteine + tRNA(Cys) <=> AMP + Diphosphate + L-Cysteinyl-tRNA(Cys) (R03650, EC 6.1.1.16). Catalysed by cysteinyl-tRNA synthetase: cysS (ANPL_02145).
- Glutaminyl-tRNA => L-Glutamyl-tRNA(Gln). Glutaminyl-tRNA + L-Glutamate + Orthophosphate + ADP <=> L-Glutamyl-tRNA(Gln) + L-Glutamine + ATP + H2O (R03905, EC 6.3.5.7). Catalysed by aspartyl-tRNA(Asn)/glutamyl-tRNA(Gln) amidotransferase subunit A: gatA; aspartyl-tRNA(Asn)/glutamyl-tRNA(Gln) amidotransferase subunit B: gatB; aspartyl-tRNA(Asn)/glutamyl-tRNA(Gln) amidotransferase subunit C: gatC.
- Glycine => Glycyl-tRNA(Gly). ATP + Glycine + tRNA(Gly) <=> AMP + Diphosphate + Glycyl-tRNA(Gly) (R03654, EC 6.1.1.14). Catalysed by glycyl-tRNA synthetase alpha chain: glyQ (ANPL_00120); glycyl-tRNA synthetase beta chain: glyS (ANPL_00125).
- L-Histidine => L-Histidyl-tRNA(His). ATP + L-Histidine + tRNA(His) <=> AMP + Diphosphate + L-Histidyl-tRNA(His) (R03655, EC 6.1.1.21). Catalysed by histidyl-tRNA synthetase: hisS (ANPL_00675).
- L-Isoleucine => L-Isoleucyl-tRNA(Ile). ATP + L-Isoleucine + tRNA(Ile) <=> AMP + Diphosphate + L-Isoleucyl-tRNA(Ile) (R03656, EC 6.1.1.5). Catalysed by isoleucyl-tRNA synthetase: ileS (ANPL_02950).
- L-Leucine => L-Leucyl-tRNA. ATP + L-Leucine + tRNA(Leu) <=> AMP + Diphosphate + L-Leucyl-tRNA (R03657, EC 6.1.1.4). Catalysed by leucyl-tRNA synthetase: leuS (ANPL_01995).
- L-Lysine => L-Lysyl-tRNA. ATP + L-Lysine + tRNA(Lys) <=> AMP + Diphosphate + L-Lysyl-tRNA (R03658, EC 6.1.1.6). Catalysed by lysyl-tRNA synthetase, class I: lysS (ANPL_02235).
- L-Methionine => L-Methionyl-tRNA. ATP + L-Methionine + tRNA(Met) <=> AMP + Diphosphate + L-Methionyl-tRNA (R03659, EC 6.1.1.10). Catalysed by methionyl-tRNA synthetase: metG (ANPL_03890).
- L-Methionyl-tRNA + 10-Formyltetrahydrofolate <=> Tetrahydrofolate + N-Formylmethionyl-tRNA (R03940, EC 2.1.2.9). Catalysed by methionyl-tRNA formyltransferase: ANPL_03485.
- L-Phenylalanine => L-Phenylalanyl-tRNA(Phe). ATP + L-Phenylalanine + tRNA(Phe) <=> AMP + Diphosphate + L-Phenylalanyl-tRNA(Phe) (R03660, EC 6.1.1.20). Catalysed by phenylalanyl-tRNA synthetase alpha chain: pheS (ANPL_00450); phenylalanyl-tRNA synthetase beta chain: pheT (ANPL_01320).
- L-Proline => L-Prolyl-tRNA(Pro). ATP + L-Proline + tRNA(Pro) <=> AMP + Diphosphate + L-Prolyl-tRNA(Pro) (R03661, EC 6.1.1.15). Catalysed by prolyl-tRNA synthetase: proS (ANPL_02420).
- L-Serine => L-Seryl-tRNA(Ser). ATP + L-Serine + tRNA(Ser) <=> AMP + Diphosphate + L-Seryl-tRNA(Ser) (R03662, EC 6.1.1.11). Catalysed by seryl-tRNA synthetase: serS (ANPL_01770).
- L-Threonine => L-Threonyl-tRNA(Thr). ATP + L-Threonine + tRNA(Thr) <=> AMP + Diphosphate + L-Threonyl-tRNA(Thr) (R03663, EC 6.1.1.3). Catalysed by threonyl-tRNA synthetase: thrS (ANPL_00045).
- L-Tryptophan => L-Tryptophanyl-tRNA(Trp). ATP + L-Tryptophan + tRNA(Trp) <=> AMP + Diphosphate + L-Tryptophanyl-tRNA(Trp) (R03664, EC 6.1.1.2). Catalysed by tryptophanyl-tRNA synthetase: trpS (ANPL_00335).
- L-Valine => L-Valyl-tRNA(Val). ATP + L-Valine + tRNA(Val) <=> AMP + Diphosphate + L-Valyl-tRNA(Val) (R03665, EC 6.1.1.9). Catalysed by valyl-tRNA synthetase: valS (ANPL_02515).
- L-Aspartate => L-Aspartyl-tRNA(Asp). tRNA(Asp) + L-Aspartate + ATP <=> L-Aspartyl-tRNA(Asp) + Diphosphate + AMP (R05577, EC 6.1.1.12). Catalysed by aspartyl-tRNA synthetase: aspS (ANPL_00895).
- L-Glutamate => L-Glutamyl-tRNA(Glu). tRNA(Glu) + L-Glutamate + ATP <=> L-Glutamyl-tRNA(Glu) + Diphosphate + AMP (R05578, EC 6.1.1.17). Catalysed by glutamyl-tRNA synthetase: gltX (ANPL_00500), gluQ (ANPL_01730).
- L-Serine => L-Seryl-tRNA(Sec). ATP + L-Serine + tRNA(Sec) <=> AMP + Diphosphate + L-Seryl-tRNA(Sec) (R08218, EC 6.1.1.11). Catalysed by seryl-tRNA synthetase: serS.
